Atrazine degradation in Burkholderia multivorans (strain ATCC 17616 / 249)
Subsystem of Path2Models BMID000000142843, a genome-scale metabolic model of Burkholderia multivorans (strain ATCC 17616 / 249). It holds 6 reactions and 14 genes.
The model assigns no subsystems; reactions are grouped by the KEGG pathway of their KEGG reaction, so a group may be only a fragment of its pathway. Arrows are two-way because the pipeline did not curate directions.

- 2 H(+) + urea + H2O <-> CO(2) + 2 NH4(+) in the intracellular. Urea amidohydrolase (EC 3.5.1.5), encoded by BMULJ_00746 or BMULJ_00747 or BMULJ_00748 or MetaCyc_GIYO_746_MONOMER or MetaCyc_GIYO_747_MONOMER or MetaCyc_GIYO_748_MONOMER.
- 3 H(+) + urea-1-carboxylate + H2O <-> 2 CO(2) + 2 NH4(+) in the intracellular. urea-1-carboxylate amidohydrolase (EC 3.5.1.54), encoded by MetaCyc_GIYO_2886_MONOMER or MetaCyc_GIYO_199_MONOMER.
- H2O + 4-amino-6-chloro-1,3,5-triazin-2-ol <-> 2 H(+) + ammelide + Cl(-) in the intracellular. 4-(ethylamino)-2-hydroxy-6-(isopropylamino)-1,3,5-triazine ethylaminohydrolase (EC 3.5.99.3), encoded by BMULJ_01933 or BMULJ_04912.
- H2O + atrazine <-> H(+) + 4-ethylamino-6-isopropylamino-1,3,5-triazin-2-ol + Cl(-) in the intracellular. Atrazine chlorohydrolase (EC 3.8.1.8), encoded by MetaCyc_GIYO_4909_MONOMER.
- H(+) + 4-ethylamino-6-isopropylamino-1,3,5-triazin-2-ol + H2O <-> N-isopropylammelide + ethylamine in the intracellular. 4-(Ethylamino)-2-hydroxy-6-(isopropylamino)-1,3,5-triazine ethylaminohydrolase (EC 3.5.99.3), encoded by BMULJ_01933 or BMULJ_04912 or MetaCyc_GIYO_4909_MONOMER or MetaCyc_GIYO_1931_MONOMER.
- H(+) + N-isopropylammelide + H2O <-> cyanuric acid + isopropylaminium in the intracellular. N-Isopropylammelide isopropylaminohydrolase (EC 3.5.99.4), encoded by MetaCyc_GIYO_5296_MONOMER or MetaCyc_GIYO_5297_MONOMER.

Genes: BMULJ_00746, BMULJ_00747, BMULJ_00748, MetaCyc_GIYO_746_MONOMER, MetaCyc_GIYO_747_MONOMER, MetaCyc_GIYO_748_MONOMER, BMULJ_01933, BMULJ_04912, MetaCyc_GIYO_4909_MONOMER, MetaCyc_GIYO_1931_MONOMER, MetaCyc_GIYO_5296_MONOMER, MetaCyc_GIYO_5297_MONOMER, MetaCyc_GIYO_2886_MONOMER, MetaCyc_GIYO_199_MONOMER